Heme A biosynthesis in Bizionia argentinensis JUB59

Class: Porphyrin-containing compound metabolism. Proteins placed by automatic annotation (unreviewed entries).

Sub-pathway: heme A from heme O
Step 1 of 1: heme a synthase (EC 1.17.99.9). Genes: ctaA (BZARG_2419, G2EF46)
  Fe(II)-heme o + 2 A + H2O = Fe(II)-heme a + 2 AH2 [RHEA:63388]
